L-homocysteine biosynthesis in Mycobacterium aquaticum

Class: Amino-acid biosynthesis. Proteins placed by automatic annotation (unreviewed entries).

Sub-pathway: L-homocysteine from S-adenosyl-L-homocysteine
Step 1 of 1: adenosylhomocysteinase (EC 3.13.2.1). Genes: ahcY (BST13_27795, A0A1X0AFM3)
  S-adenosyl-L-homocysteine + H2O = L-homocysteine + adenosine [RHEA:21708]
